Coenzyme A biosynthesis in Legionella parisiensis

Class: Cofactor biosynthesis. Proteins placed by automatic annotation (unreviewed entries).

Sub-pathway: CoA from (R)-pantothenate
Step 1 of 5: pantothenate kinase (EC 2.7.1.33). Genes: coaX (lpari_02759, A0A1E5JPN7)
  (R)-pantothenate + ATP = (R)-4'-phosphopantothenate + ADP + H(+) [RHEA:16373]
Step 3 of 5: phosphopantothenoylcysteine decarboxylase (EC 4.1.1.36); phosphopantothenate--cysteine ligase (CTP) (EC 6.3.2.5). Genes: coaBC (A0A097NYZ4)
  N-[(R)-4-phosphopantothenoyl]-L-cysteine + H(+) = (R)-4'-phosphopantetheine + CO2 [RHEA:16793]
  (R)-4'-phosphopantothenate + L-cysteine + CTP = N-[(R)-4-phosphopantothenoyl]-L-cysteine + CMP + diphosphate + H(+) [RHEA:19397]
Step 4 of 5: pantetheine-phosphate adenylyltransferase (EC 2.7.7.3). Genes: coaD (lpari_02947, A0A1E5JNF2)
  (R)-4'-phosphopantetheine + ATP + H(+) = 3'-dephospho-CoA + diphosphate [RHEA:19801]
Step 5 of 5: dephospho-CoA kinase (EC 2.7.1.24). Genes: coaE_1 (lpari_00465, A0A1E5JVF0)
  3'-dephospho-CoA + ATP = ADP + CoA + H(+) [RHEA:18245]
